A KEGG organism pathway
Organism: Betaproteobacteria bacterium GR16-43 (Prokaryotes > Bacteria > Betaproteobacteria > unclassified Betaproteobacteria)
Genes are placed on KEGG's reference pathway by orthology. The organism may not use every step.

## Genes
* BWI17_21335: glycosyl transferase family 2 [K11936; EC 2.4.1.-]
* BWI17_20595: serine O-acetyltransferase [K00640; EC 2.3.1.30]

This pathway is Exopolysaccharide biosynthesis - Betaproteobacteria bacterium GR16-43.
KEGG pathway beba00543
Class: Metabolism > Glycan biosynthesis and metabolism

Extracellular polysaccharides or exopolysaccharides (EPS) are diverse macromolecules synthesized by microorganisms and secreted into the surrounding environment. Major parts of biofilms for bacterial communities are formed by exopolysaccharides, such as colonic acid, alginate, Psl polysaccharide, poly-N-acetyl-glucosamine and vibrio polysaccharide. Other examples of EPSs include amylovoran and stewartan in plant-pathogenic bacteria, as well as industrially used xanthan.
